# Cutin, suberine and wax biosynthesis - Photobacterium damselae subsp. damselae
KEGG pathway pds00073
Organism: Photobacterium damselae subsp. damselae (Prokaryotes > Bacteria > other Gammaproteobacteria > Photobacterium)
Derived from the reference map by orthology, which does not show that the pathway is active here.
Class: Metabolism > Lipid metabolism

[Reactions]
Long-chain acyl-CoA + Primary alcohol => Wax ester. Long-chain acyl-CoA + Long-chain alcohol <=> CoA + Wax ester (R13459, EC 2.3.1.75). Catalysed by wax synthase / diacylglycerol O-acyltransferase: CAY62_05630.
Long-chain acyl-CoA => Long-chain alcohol. Long-chain acyl-CoA + 2 NADPH + 2 H+ <=> Long-chain alcohol + 2 NADP+ + CoA (R10104, EC 1.2.1.84). Catalysed by alcohol-forming fatty acyl-CoA reductase: CAY62_06390.

[Compounds on the reference map, across all species]
Hexadecanoic acid; Long-chain alcohol; Feruloyl-CoA; Long-chain aldehyde; (9Z)-Octadecenoic acid; Alkane; Ketone; Secondary alcohol; Wax ester; Long-chain acyl-CoA; Docosanoic acid; 10,16-Dihydroxyhexadecanoic acid; 16-Feruloyloxypalmitate; 16-Hydroxypalmitate; 9,10-Epoxystearate; 16-Oxopalmitate; Hexadecanedioate; 18-Hydroxyoleate; 18-Oxooleate; Octadec-9-ene-1,18-dioic-acid; 9,10-Epoxy-18-hydroxystearate; 9,10,18-Trihydroxystearate; 9,10-Dihydroxystearate; 22-Hydroxydocosanoate; 22-Oxodocosanoate; Docosanedioate; Diketone

[Related pathways]
Biosynthesis of unsaturated fatty acids
